Lipids in Paenibacillus curdlanolyticus YK9
Subsystem of EMBL GEMs Paenibacillus curdlanolyticus YK9, a genome-scale metabolic model of Paenibacillus curdlanolyticus YK9. It holds 7 reactions and 13 genes.
The model file names no subsystems; reactions are grouped by the subsystem or pathway that their identifiers have in BiGG, VMH, KEGG or MetaCyc, so a group may be only a fragment of its pathway.

- Acetyl-CoA + Decanoyl CoA ⇌ 3-Oxododecanoyl-CoA + Coenzyme A in the cytosol. Acetyl CoA C acyltransferase  decanoyl CoA (EC 2.3.1.16), encoded by WP_006038757.1.
- Acetyl-CoA + Dodecanoyl CoA n C120CoA ⇌ 3-Oxotetradecanoyl-CoA + Coenzyme A in the cytosol. Acetyl CoA C acyltransferase  dodecanoyl CoA, encoded by WP_006038757.1.
- O2 + 2 2-Methylbutanoyl-CoA → 2 H2O + 2 Trans-2-Methylbut-2-enoyl-CoA in the cytosol. Acyl CoA dehydrogenase  2 methylbutnoyl CoA (EC 1.3.99.2), encoded by WP_006037583.1 or WP_006038756.1 or WP_083814201.1.
- Nicotinamide adenine dinucleotide + Decanoyl CoA ⇌ Trans-Dec-2-enoyl-CoA + H+ + Nicotinamide adenine dinucleotide - reduced in the cytosol. Acyl CoA dehydrogenase  decanoyl CoA (EC 1.1.1, 1.3.99.3), encoded by WP_006037091.1.
- Nicotinamide adenine dinucleotide + Dodecanoyl CoA n C120CoA ⇌ H+ + Nicotinamide adenine dinucleotide - reduced + Trans Dodec 2 enoyl CoA in the cytosol. Acyl CoA dehydrogenase  dodecanoyl CoA, encoded by WP_006037091.1.
- Nicotinamide adenine dinucleotide + 3-Hydroxy-2-methylpropanoate → H+ + Nicotinamide adenine dinucleotide - reduced + S Methylmalonate semialdehyde in the cytosol. 3 hydroxyacyl CoA dehydrogenase, encoded by WP_006038758.1.
- Acetyl-CoA + 17 H+ + 6 Malonyl-CoA + 12 Nicotinamide adenine dinucleotide phosphate - reduced → 6 CO2 + 7 Coenzyme A + 5 H2O + 12 Nicotinamide adenine dinucleotide phosphate + Tetradecanoate (n-C14:0) in the cytosol. B-ketoacyl synthetase (n-C14:0) (EC 2.3.1.41), encoded by (WP_006036549.1 and WP_006036553.1) or (WP_006036550.1 and WP_006036551.1 and WP_006036553.1 and WP_006039762.1 and WP_006040033.1 and WP_006040395.1).

Genes: WP_006038757.1, WP_006037583.1, WP_006038756.1, WP_083814201.1, WP_006037091.1, WP_006038758.1, WP_006036549.1, WP_006036553.1, WP_006036550.1, WP_006036551.1, WP_006039762.1, WP_006040033.1, WP_006040395.1